Glycerol degradation via glycerol kinase pathway in Geodermatophilus aquaeductus

Class: Polyol metabolism. Proteins placed by automatic annotation (unreviewed entries).

Sub-pathway: sn-glycerol 3-phosphate from glycerol
Step 1 of 1: glycerol kinase (EC 2.7.1.30). Genes: glpK (SAMN06273567_10463, A0A521E074)
  glycerol + ATP = sn-glycerol 3-phosphate + ADP + H(+) [RHEA:21644]
